Pathway: Two-component system - Siansivirga zeaxanthinifaciens
KEGG pathway sze02020
Organism: Siansivirga zeaxanthinifaciens (Prokaryotes > Bacteria > Bacteroidota > Siansivirga)
Projected from a reference pathway through KEGG orthologs, so not all of it need apply to this organism.
Only part of this genome's gene assignments is listed here.
Class: Environmental Information Processing > Signal transduction

Two-component signal transduction systems enable bacteria to sense, respond, and adapt to changes in their environment or in their intracellular state. Each two-component system consists of a sensor protein-histidine kinase (HK) and a response regulator (RR). In the prototypical two-component pathway, the sensor HK phosphorylates its own conserved His residue in response to a signal(s) in the environment. Subsequently, the phosphoryl group of HK is transferred onto a specific Asp residue on the RR. The activated RR can then effect changes in cellular physiology, often by regulating gene expression. Two-component pathways thus often enable cells to sense and respond to stimuli by inducing changes in transcription.

Interactions and regulation (reference wiring, genes placed by orthology):
Orthophosphate is linked to AW14_02170 [phoR]/AW14_13795 [phoR] (relation type not given).

Genes:
AW14_12965: cytochrome D ubiquinol oxidase subunit I [K00425; EC 7.1.1.7]
AW14_12970: cytochrome D oxidase subunit I [K00426; EC 7.1.1.7]
AW14_13040: acetyl-CoA acetyltransferase [K00626; EC 2.3.1.9]
AW14_05765: glycosyl hydrolase [K01179; EC 3.2.1.4]
AW14_08985: hypothetical protein [K01179; EC 3.2.1.4]
AW14_11580: glutaminase [K01425; EC 3.5.1.2]
AW14_14510: glutamine synthetase [K01915; EC 6.3.1.2]
AW14_14515: glutamine synthetase [K01915; EC 6.3.1.2]
AW14_14245: cytochrome oxidase assembly protein [K02259; EC 1.17.99.9]
AW14_00025: peptidase M15B and M15C DD-carboxypeptidase VanY/endolysin [K07260; EC 3.4.17.14]
AW14_02170: histidine kinase [K07636; EC 2.7.13.3]
AW14_13795: histidine kinase [K07636; EC 2.7.13.3]
AW14_00295: cation transporter [K07787]
AW14_06970: peptidase M15 [K08641; EC 3.4.13.22]
AW14_02365: histidine kinase [K13532; EC 2.7.13.3]
AW14_07225: bifunctional cbb3-type cytochrome c oxidase subunit I/II [K15862; EC 7.1.1.9]
AW14_09320: sugar transporter [K16692; EC 2.7.10.3]
AW14_11400: hypothetical protein [K20974; EC 2.7.13.3]
AW14_13925: protein tyrosine phosphatase [K25307; EC 3.1.3.48]
